MapMan bin: Chromatin organisation > post-translational histone modification > PRC1 bifunctional histone ubiquitination and methylation reader complex > core components > modification writer component BMI1
Species: Cenchrus purpureus
Database: MapMan bin assignment (PLAZA 5.0)
Identifier: 12.3.6.1.1
Parent bin: Chromatin organisation > post-translational histone modification > PRC1 bifunctional histone ubiquitination and methylation reader complex > core components

Genes assigned to this bin (15):
GWHGAORA009513 GWHGAORA009575 GWHGAORA009576 GWHGAORA009577 GWHGAORA009579 GWHGAORA014482 GWHGAORA018908 GWHGAORA019585 GWHGAORA020044 GWHGAORA034813 GWHGAORA046883 GWHGAORA046886 GWHGAORA050552 GWHGAORA050978 GWHGAORA051707
